EMBL GEMs Clostridium puniceum DSM 2619: Lipids
Organism: Clostridium puniceum DSM 2619
4 reactions and 2 genes.
The model file names no subsystems; reactions are grouped by the subsystem or pathway that their identifiers have in BiGG, VMH, KEGG or MetaCyc, so a group may be only a fragment of its pathway.

1. Acetyl CoA C acyltransferase  decanoyl CoA, EC 2.3.1.16
   Acetyl-CoA + Decanoyl CoA ⇌ 3-Oxododecanoyl-CoA + CoA  (cytosol)

2. Acetyl CoA C acyltransferase  dodecanoyl CoA
   Acetyl-CoA + Dodecanoyl CoA n C120CoA ⇌ 3-Oxotetradecanoyl-CoA + CoA  (cytosol)

3. Acyl CoA dehydrogenase  decanoyl CoA, EC 1.1.1, 1.3.99.3
   NAD+ + Decanoyl CoA ⇌ Trans-Dec-2-enoyl-CoA + H+ + NADH  (cytosol)
   Genes: WP_077847310.1 or WP_077847949.1

4. Acyl CoA dehydrogenase  dodecanoyl CoA
   NAD+ + Dodecanoyl CoA n C120CoA ⇌ H+ + NADH + Trans Dodec 2 enoyl CoA  (cytosol)
   Genes: WP_077847310.1 or WP_077847949.1